Chorismate biosynthesis in Syncephalis pseudoplumigaleata

Class: Metabolic intermediate biosynthesis. Proteins placed by automatic annotation (unreviewed entries).

Sub-pathway: chorismate from D-erythrose 4-phosphate and phosphoenolpyruvate
Step 1 of 7: 3-deoxy-7-phosphoheptulonate synthase (EC 2.5.1.54). Genes: SYNPS1DRAFT_32383 (A0A4P9Z752)
  D-erythrose 4-phosphate + phosphoenolpyruvate + H2O = 7-phospho-2-dehydro-3-deoxy-D-arabino-heptonate + phosphate [RHEA:14717]
Step 7 of 7: chorismate synthase (EC 4.2.3.5). Genes: SYNPS1DRAFT_32868 (A0A4V1J1R0)
  5-O-(1-carboxyvinyl)-3-phosphoshikimate = chorismate + phosphate [RHEA:21020]

Not placed at a step:
Other members. Genes: SYNPS1DRAFT_9539 (A0A4P9YUX6), SYNPS1DRAFT_28771 (A0A4V1J1L7)
